L-serine biosynthesis in Paenibacillus macerans

Class: Amino-acid biosynthesis. Proteins placed by automatic annotation (unreviewed entries).

Sub-pathway: L-serine from 3-phospho-D-glycerate
Step 1 of 3: phosphoglycerate dehydrogenase (EC 1.1.1.95); 2-oxoglutarate reductase (EC 1.1.1.399). Genes: serA (DJ90_3144, A0A090ZHE6)
  (2R)-3-phosphoglycerate + NAD(+) = 3-phosphooxypyruvate + NADH + H(+) [RHEA:12641]
  (R)-2-hydroxyglutarate + NAD(+) = 2-oxoglutarate + NADH + H(+) [RHEA:49612]
Step 2 of 3: phosphoserine transaminase (EC 2.6.1.52). Genes: serC (DJ90_3298, A0A090ZV29)
  O-phospho-L-serine + 2-oxoglutarate = 3-phosphooxypyruvate + L-glutamate [RHEA:14329]
  4-(phosphooxy)-L-threonine + 2-oxoglutarate = (R)-3-hydroxy-2-oxo-4-phosphooxybutanoate + L-glutamate [RHEA:16573]
